Protein homeostasis > proteolysis > metallopeptidase activities > FtsH endopeptidase activities
Oryza sativa Japonica Group, MapMan bin assignment (MapMan store resource 541)

Identifier: 19.4.5.8
Parent bin: Protein homeostasis > proteolysis > metallopeptidase activities
Child terms with annotated genes: Protein homeostasis > proteolysis > metallopeptidase activities > FtsH endopeptidase activities > FtsH mitochondrial protease complexes (7); Protein homeostasis > proteolysis > metallopeptidase activities > FtsH endopeptidase activities > FtsH plastidial protease complexes (4)

Protein homeostasis > proteolysis > metallopeptidase activities > FtsH endopeptidase activities > FtsH mitochondrial protease complexes (7):
- LOC4327502 (ATP-dependent zinc metalloprotease FTSH 3, mitochondrial-like)
- LOC4326617 (ATP-dependent zinc metalloprotease FTSH 9, chloroplastic/mitochondrial-like)
- LOC4339002 (ATP-dependent zinc metalloprotease FTSH 8, mitochondrial-like)
- LOC4326310 (ATP-dependent zinc metalloprotease FTSH 4, mitochondrial-like)
- LOC4336070 (prohibitin-3, mitochondrial)
- LOC4326311 (ATP-dependent zinc metalloprotease FTSH 5, mitochondrial-like)
- LOC4329777 (prohibitin-3, mitochondrial)

Protein homeostasis > proteolysis > metallopeptidase activities > FtsH endopeptidase activities > FtsH plastidial protease complexes (4):
LOC4330159 LOC4342113 LOC4341796 LOC4340563
